AGORA2 Streptococcus pneumoniae 70585: Vitamin B12 metabolism
Organism: Streptococcus pneumoniae 70585
11 reactions and 1 gene.

- Adenosyl cobyrinate diamide + 4 ATP + 4 L-glutamine + 4 H2O => adenosyl-cobyric acid + 4 ADP + 4 L-glutamate + 4 H+ + 4 phosphate in the cytosol. adenosylcobyric acid synthase (glutamine-hydrolysing) (EC 6.3.5.10), encoded by 488221.3.1681.peg.
- ATP + Cobinamide + H+ <=> Adenosyl cobinamide + triphosphate(5-) in the cytosol. Cobinamide adenyltransferase (EC 2.5.1.17), no gene assigned.
- Adenosyl cobinamide + ATP => Adenosyl cobinamide phosphate + ADP + H+ in the cytosol. Adenosyl cobinamide kinase (EC 2.7.1.156), no gene assigned.
- Adenosyl cobinamide phosphate + GTP + H+ => Adenosine-GDP-cobinamide + Diphosphate in the cytosol. Adenosyl cobinamide phosphate guanyltransferase (EC 2.7.1.156), no gene assigned.
- Adenosine-GDP-cobinamide + N1-(alpha-D-ribosyl)-5,6-dimethylbenzimidazole => Adenosylcobalamin + GMP + H+ in the cytosol. Adenosylcobalamin 5-phosphate synthase (EC 3.1.3.73), no gene assigned.
- 2 S-Adenosyl-L-methionine + Coproporphyrinogen III => 2 CO2 + 2 5-Deoxyadenosine + 2 L-methionine + Protoporphyrinogen IX in the cytosol. Oxygen Independent coproporphyrinogen-III oxidase (EC 1.3.99.22), no gene assigned.
- 3 Fumarate + Protoporphyrinogen IX => Protoporphyrin + 3 Succinate in the cytosol. protoporphyrinogen oxidase (anaerobic) (EC 1.3.3.4), no gene assigned.
- N1-(5-Phospho-alpha-D-ribosyl)-5,6-dimethylbenzimidazole + H2O => phosphate + N1-(alpha-D-ribosyl)-5,6-dimethylbenzimidazole in the cytosol. alpha-ribazole 5-phosphate phosphatase (EC 3.1.3.-), no gene assigned.
- 2 S-Adenosyl-L-methionine + Uroporphyrinogen III => 2 S-Adenosyl-L-homocysteine + dihydrosirohydrochlorin + H+ in the cytosol. uroporphyrinogen methyltransferase (EC 2.1.1.107), no gene assigned.
- dihydrosirohydrochlorin + NAD+ => H+ + NADH + sirohydrochlorin in the cytosol. sirohydrochlorin dehydrogenase (NAD) (EC 1.3.1.76, 2.1.1.107), no gene assigned.
- Fe2+ + sirohydrochlorin => 3 H+ + Siroheme in the cytosol. sirohydrochlorin ferrochelatase (EC 2.1.1.107, 1.3.1.76, 4.99.1.4), no gene assigned.